Glycerophospholipid metabolism in Rhizobium freirei PRF 81

Class: Membrane lipid metabolism. Proteins placed by automatic annotation (unreviewed entries).

Member: glycerol-3-phosphate dehydrogenase [NAD(P)(+)] (EC 1.1.1.94); glycerol-3-phosphate dehydrogenase (NAD(+)) (EC 1.1.1.8). Genes: gpsA (RHSP_59606, N6UAS3)
  sn-glycerol 3-phosphate + NAD(+) = dihydroxyacetone phosphate + NADH + H(+) [RHEA:11092]
  sn-glycerol 3-phosphate + NADP(+) = dihydroxyacetone phosphate + NADPH + H(+) [RHEA:11096]
